Cell Envelope Biosynthesis in Algoriphagus zhangzhouensis DSM 25035
Subsystem of EMBL GEMs Algoriphagus zhangzhouensis DSM 25035, a genome-scale metabolic model of Algoriphagus zhangzhouensis DSM 25035. It holds 104 reactions and 31 genes.
The model file names no subsystems; reactions are grouped by the subsystem or pathway that their identifiers have in BiGG, VMH, KEGG or MetaCyc, so a group may be only a fragment of its pathway.

- Acetoacetyl-ACP + H+ + Nicotinamide adenine dinucleotide phosphate - reduced <-> (3R)-3-Hydroxyacyl-[acyl-carrier protein] + Nicotinamide adenine dinucleotide phosphate in the cytosol. 3-oxoacyl-[acyl-carrier-protein] reductase (n-C4:0) (EC 1.1.1.100), encoded by WP_073570891.1 or WP_073571087.1 or WP_073572590.1.
- (3R)-3-Hydroxyacyl-[acyl-carrier protein] -> But-2-enoyl-[acyl-carrier protein] + H2O in the cytosol. 3-hydroxyacyl-[acyl-carrier-protein] dehydratase (n-C4:0) (EC 4.2.1.58), no gene assigned.
- But-2-enoyl-[acyl-carrier protein] + H+ + Nicotinamide adenine dinucleotide - reduced -> Butyryl-ACP (n-C4:0ACP) + Nicotinamide adenine dinucleotide in the cytosol. Enoyl-[acyl-carrier-protein] reductase (NADH) (n-C4:0) (EC 2.3.1.-), encoded by WP_073572820.1.
- Butyryl-ACP (n-C4:0ACP) + H+ + Malonyl-[acyl-carrier protein] -> 3-Oxohexanoyl-[acyl-carrier protein] + Acyl carrier protein + CO2 in the cytosol. 3-oxoacyl-[acyl-carrier-protein] synthase (n-C6:0) (EC 2.3.1.86), encoded by WP_073569793.1 or WP_073571824.1.
- 3-Oxohexanoyl-[acyl-carrier protein] + H+ + Nicotinamide adenine dinucleotide phosphate - reduced <-> (R)-3-Hydroxyhexanoyl-[acyl-carrier protein] + Nicotinamide adenine dinucleotide phosphate in the cytosol. 3-oxoacyl-[acyl-carrier-protein] reductase (n-C6:0) (EC 2.3.1.86), encoded by WP_073570891.1 or WP_073571087.1 or WP_073572590.1.
- (R)-3-Hydroxyhexanoyl-[acyl-carrier protein] -> H2O + Trans-Hex-2-enoyl-[acyl-carrier protein] in the cytosol. 3-hydroxyacyl-[acyl-carrier-protein] dehydratase (n-C6:0) (EC 4.2.1.59), no gene assigned.
- H+ + Nicotinamide adenine dinucleotide - reduced + Trans-Hex-2-enoyl-[acyl-carrier protein] -> Hexanoyl-ACP (n-C6:0ACP) + Nicotinamide adenine dinucleotide in the cytosol. Enoyl-[acyl-carrier-protein] reductase (NADH) (n-C6:0) (EC 2.3.1.-), encoded by WP_073572820.1.
- H+ + Hexanoyl-ACP (n-C6:0ACP) + Malonyl-[acyl-carrier protein] -> 3-Oxooctanoyl-[acyl-carrier protein] + Acyl carrier protein + CO2 in the cytosol. 3-oxoacyl-[acyl-carrier-protein] synthase (n-C8:0) (EC 2.3.1.86), encoded by WP_073569793.1 or WP_073571824.1.
- 3-Oxooctanoyl-[acyl-carrier protein] + H+ + Nicotinamide adenine dinucleotide phosphate - reduced <-> (R)-3-Hydroxyoctanoyl-[acyl-carrier protein] + Nicotinamide adenine dinucleotide phosphate in the cytosol. 3-oxoacyl-[acyl-carrier-protein] reductase (n-C8:0) (EC 2.3.1.86), encoded by WP_073570891.1 or WP_073571087.1 or WP_073572590.1.
- (R)-3-Hydroxyoctanoyl-[acyl-carrier protein] -> H2O + Trans-Oct-2-enoyl-[acyl-carrier protein] in the cytosol. 3-hydroxyacyl-[acyl-carrier-protein] dehydratase (n-C8:0) (EC 4.2.1.59), no gene assigned.
- H+ + Nicotinamide adenine dinucleotide - reduced + Trans-Oct-2-enoyl-[acyl-carrier protein] -> Nicotinamide adenine dinucleotide + Octanoyl-ACP (n-C8:0ACP) in the cytosol. Enoyl-[acyl-carrier-protein] reductase (NADH) (n-C8:0) (EC 2.3.1.-), encoded by WP_073572820.1.
- H+ + Malonyl-[acyl-carrier protein] + Octanoyl-ACP (n-C8:0ACP) -> 3-Oxodecanoyl-[acyl-carrier protein] + Acyl carrier protein + CO2 in the cytosol. 3-oxoacyl-[acyl-carrier-protein] synthase (n-C10:0) (EC 2.3.1.86), encoded by WP_073569793.1 or WP_073571824.1.
- 3-Oxodecanoyl-[acyl-carrier protein] + H+ + Nicotinamide adenine dinucleotide phosphate - reduced <-> (R)-3-Hydroxydecanoyl-[acyl-carrier protein] + Nicotinamide adenine dinucleotide phosphate in the cytosol. 3-oxoacyl-[acyl-carrier-protein] reductase (n-C10:0) (EC 2.3.1.86), encoded by WP_073570891.1 or WP_073571087.1 or WP_073572590.1.
- (R)-3-Hydroxydecanoyl-[acyl-carrier protein] -> H2O + Trans-Dec-2-enoyl-[acyl-carrier protein] in the cytosol. 3-hydroxyacyl-[acyl-carrier-protein] dehydratase (n-C10:0) (EC 4.2.1.59), no gene assigned.
- H+ + Nicotinamide adenine dinucleotide - reduced + Trans-Dec-2-enoyl-[acyl-carrier protein] -> Decanoyl-ACP (n-C10:0ACP) + Nicotinamide adenine dinucleotide in the cytosol. Enoyl-[acyl-carrier-protein] reductase (NADH) (n-C10:0) (EC 2.3.1.-), encoded by WP_073572820.1.
- Decanoyl-ACP (n-C10:0ACP) + H+ + Malonyl-[acyl-carrier protein] -> 3-Oxododecanoyl-[acyl-carrier protein] + Acyl carrier protein + CO2 in the cytosol. 3-oxoacyl-[acyl-carrier-protein] synthase (n-C12:0) (EC 2.3.1.86), encoded by WP_073569793.1 or WP_073571824.1.
- 3-Oxododecanoyl-[acyl-carrier protein] + H+ + Nicotinamide adenine dinucleotide phosphate - reduced <-> (R)-3-Hydroxydodecanoyl-[acyl-carrier protein] + Nicotinamide adenine dinucleotide phosphate in the cytosol. 3-oxoacyl-[acyl-carrier-protein] reductase (n-C12:0) (EC 2.3.1.86), encoded by WP_073570891.1 or WP_073571087.1 or WP_073572590.1.
- (R)-3-Hydroxydodecanoyl-[acyl-carrier protein] -> H2O + Trans-Dodec-2-enoyl-[acyl-carrier protein] in the cytosol. 3-hydroxyacyl-[acyl-carrier-protein] dehydratase (n-C12:0) (EC 4.2.1.59), no gene assigned.
- H+ + Nicotinamide adenine dinucleotide - reduced + Trans-Dodec-2-enoyl-[acyl-carrier protein] -> Dodecanoyl-ACP (n-C12:0ACP) + Nicotinamide adenine dinucleotide in the cytosol. Enoyl-[acyl-carrier-protein] reductase (NADH) (n-C12:0) (EC 2.3.1.-), encoded by WP_073572820.1.
- Dodecanoyl-ACP (n-C12:0ACP) + H+ + Malonyl-[acyl-carrier protein] -> 3-Oxotetradecanoyl-[acyl-carrier protein] + Acyl carrier protein + CO2 in the cytosol. 3-oxoacyl-[acyl-carrier-protein] synthase (n-C14:0) (EC 2.3.1.86), encoded by WP_073569793.1 or WP_073571824.1.
- 3-Oxotetradecanoyl-[acyl-carrier protein] + H+ + Nicotinamide adenine dinucleotide phosphate - reduced <-> (R)-3-Hydroxytetradecanoyl-[acyl-carrier protein] + Nicotinamide adenine dinucleotide phosphate in the cytosol. 3-oxoacyl-[acyl-carrier-protein] reductase (n-C14:0) (EC 2.3.1.86), encoded by WP_073570891.1 or WP_073571087.1 or WP_073572590.1.
- (R)-3-Hydroxytetradecanoyl-[acyl-carrier protein] -> H2O + Trans-Tetradec-2-enoyl-[acyl-carrier protein] in the cytosol. 3-hydroxyacyl-[acyl-carrier-protein] dehydratase (n-C14:0) (EC 4.2.1.59), no gene assigned.
- H+ + Nicotinamide adenine dinucleotide - reduced + Trans-Tetradec-2-enoyl-[acyl-carrier protein] -> Myristoyl-ACP (n-C14:0ACP) + Nicotinamide adenine dinucleotide in the cytosol. Enoyl-[acyl-carrier-protein] reductase (NADH) (n-C14:0) (EC 2.3.1.-), encoded by WP_073572820.1.
- H+ + Malonyl-[acyl-carrier protein] + Myristoyl-ACP (n-C14:0ACP) -> 3-Oxohexadecanoyl-[acyl-carrier protein] + Acyl carrier protein + CO2 in the cytosol. 3-oxoacyl-[acyl-carrier-protein] synthase (n-C16:0) (EC 2.3.1.86), encoded by WP_073569793.1 or WP_073571824.1.
- 3-Oxohexadecanoyl-[acyl-carrier protein] + H+ + Nicotinamide adenine dinucleotide phosphate - reduced <-> R-3-hydroxypalmitoyl-[acyl-carrier protein] + Nicotinamide adenine dinucleotide phosphate in the cytosol. 3-oxoacyl-[acyl-carrier-protein] reductase (n-C16:0) (EC 2.3.1.86), encoded by WP_073570891.1 or WP_073571087.1 or WP_073572590.1.
- R-3-hydroxypalmitoyl-[acyl-carrier protein] -> H2O + Trans-Hexadec-2-enoyl-[acyl-carrier protein] in the cytosol. 3-hydroxyacyl-[acyl-carrier-protein] dehydratase (n-C16:0) (EC 4.2.1.59), no gene assigned.
- H+ + Nicotinamide adenine dinucleotide - reduced + Trans-Hexadec-2-enoyl-[acyl-carrier protein] -> Nicotinamide adenine dinucleotide + Palmitoyl-ACP (n-C16:0ACP) in the cytosol. Enoyl-[acyl-carrier-protein] reductase (NADH) (n-C16:0) (EC 1.3.1.9), encoded by WP_073572820.1.
- H+ + Malonyl-[acyl-carrier protein] + Palmitoyl-ACP (n-C16:0ACP) -> 3-Oxooctadecanoyl-[acyl-carrier protein] + Acyl carrier protein + CO2 in the cytosol. 3-oxoacyl-[acyl-carrier-protein] synthase (n-C18:0) (EC 2.3.1.41), encoded by WP_073569793.1 or WP_073571824.1.
- 3-Oxooctadecanoyl-[acyl-carrier protein] + H+ + Nicotinamide adenine dinucleotide phosphate - reduced <-> (R)-3-Hydroxyoctadecanoyl-[acyl-carrier protein] + Nicotinamide adenine dinucleotide phosphate in the cytosol. 3-oxoacyl-[acyl-carrier-protein] reductase (n-C18:0) (EC 1.1.1.100), encoded by WP_073570891.1 or WP_073571087.1 or WP_073572590.1.
- (R)-3-Hydroxyoctadecanoyl-[acyl-carrier protein] -> H2O + Trans-octadec-2-enoyl-[acyl-carrier protein] in the cytosol. 3-hydroxyacyl-[acyl-carrier-protein] dehydratase (n-C18:0) (EC 4.2.1.61), no gene assigned.
- H+ + Nicotinamide adenine dinucleotide - reduced + Trans-octadec-2-enoyl-[acyl-carrier protein] -> Nicotinamide adenine dinucleotide + Octadecanoyl-ACP (n-C18:0ACP) in the cytosol. Enoyl-[acyl-carrier-protein] reductase (NADH) (n-C18:0) (EC 1.3.1.9), encoded by WP_073572820.1.
- H+ + Nicotinamide adenine dinucleotide phosphate - reduced + Trans-octadec-2-enoyl-[acyl-carrier protein] -> Nicotinamide adenine dinucleotide phosphate + Octadecanoyl-ACP (n-C18:0ACP) in the cytosol. Enoyl-[acyl-carrier-protein] reductase (NADPH) (n-C18:0) (EC 1.3.1.10), encoded by WP_073572820.1.
- Acyl carrier protein + ATP + Tetradecanoate (n-C14:0) -> AMP + Myristoyl-ACP (n-C14:0ACP) + Diphosphate in the cytosol. Acyl-[acyl-carrier-protein] synthetase (n-C14:0) (EC 6.2.1.20), no gene assigned.
- H2O + Myristoyl-ACP (n-C14:0ACP) -> Acyl carrier protein + H+ + Tetradecanoate (n-C14:0) in the cytosol. Fatty-acyl-ACP hydrolase (EC 3.1.2.14), encoded by WP_073572905.1.
- Acyl carrier protein + ATP + Hexadecanoate (n-C16:0) -> AMP + Palmitoyl-ACP (n-C16:0ACP) + Diphosphate in the cytosol. Acyl-[acyl-carrier-protein] synthetase  (n-C16:0) (EC 6.2.1.20), no gene assigned.
- H2O + Palmitoyl-ACP (n-C16:0ACP) -> Acyl carrier protein + H+ + Hexadecanoate (n-C16:0) in the cytosol. Fatty-acyl-ACP hydrolase (EC 3.1.2.14), encoded by WP_073572905.1.
- Acyl carrier protein + ATP + Hexadecenoate (n-C16:1) -> AMP + Cis-hexadec-9-enoyl-[acyl-carrier protein] (n-C16:1) + Diphosphate in the cytosol. Acyl-[acyl-carrier-protein] synthetase  (n-C16:1), no gene assigned.
- H+ + Cis-hexadec-9-enoyl-[acyl-carrier protein] (n-C16:1) + Malonyl-[acyl-carrier protein] -> 3-oxo-cis-vacc-11-enoyl-[acyl-carrier protein] + Acyl carrier protein + CO2 in the cytosol. 3-oxoacyl-[acyl-carrier-protein] synthase (n-C18:1) (EC 2.3.1.179), encoded by WP_073569793.1 or WP_073571824.1.
- 3-oxo-cis-vacc-11-enoyl-[acyl-carrier protein] + H+ + Nicotinamide adenine dinucleotide phosphate - reduced -> (R)-3-hydroxy-cis-vacc-11-enoyl-[acyl-carrier protein] + Nicotinamide adenine dinucleotide phosphate in the cytosol. 3-oxoacyl-[acyl-carrier-protein] reductase (n-C18:1) (EC 1.1.1.100), encoded by WP_073570891.1 or WP_073571087.1 or WP_073572590.1.
- (R)-3-hydroxy-cis-vacc-11-enoyl-[acyl-carrier protein] -> H2O + Trans-3-cis-11-vacceoyl-[acyl-carrier protein] in the cytosol. 3-hydroxyacyl-[acyl-carrier-protein] dehydratase (n-C18:1) (EC 4.2.1.61), no gene assigned.
- H+ + Nicotinamide adenine dinucleotide - reduced + Trans-3-cis-11-vacceoyl-[acyl-carrier protein] -> Nicotinamide adenine dinucleotide + Cis-octadec-11-enoyl-[acyl-carrier protein] (n-C18:1) in the cytosol. Enoyl-[acyl-carrier-protein] reductase (NADH) (n-C18:1) (EC 1.3.1.9), encoded by WP_073572820.1.
- H+ + Nicotinamide adenine dinucleotide phosphate - reduced + Trans-3-cis-11-vacceoyl-[acyl-carrier protein] -> Nicotinamide adenine dinucleotide phosphate + Cis-octadec-11-enoyl-[acyl-carrier protein] (n-C18:1) in the cytosol. Enoyl-[acyl-carrier-protein] reductase (NADPH) (n-C18:1) (EC 1.3.1.10), encoded by WP_073572820.1.
- Acyl carrier protein + ATP + Dodecanoate (n-C12:0) -> AMP + Dodecanoyl-ACP (n-C12:0ACP) + Diphosphate in the cytosol. Acyl-[acyl-carrier-protein] synthetase  (n-C12:0) (EC 6.2.1.), no gene assigned.
- Acyl carrier protein + ATP + Decanoate (n-C10:0) -> AMP + Decanoyl-ACP (n-C10:0ACP) + Diphosphate in the cytosol. Acyl-[acyl-carrier-protein] synthetase  (n-C10:0) (EC 6.2.1.20), no gene assigned.
- Decanoyl-ACP (n-C10:0ACP) + H2O -> Acyl carrier protein + Decanoate (n-C10:0) + H+ in the cytosol. Fatty-acyl-ACP hydrolase (EC 3.1.2.21), encoded by WP_073572905.1.
- Acyl carrier protein + ATP + Octanoate (n-C8:0) -> AMP + Octanoyl-ACP (n-C8:0ACP) + Diphosphate in the cytosol. Acyl-[acyl-carrier-protein] synthetase  (n-C8:0) (EC 6.2.1.), no gene assigned.
- H2O + Octanoyl-ACP (n-C8:0ACP) -> Acyl carrier protein + H+ + Octanoate (n-C8:0) in the cytosol. Fatty-acyl-ACP hydrolase (EC 3.1.2.21), encoded by WP_073572905.1.
- H2O + Cis-hexadec-9-enoyl-[acyl-carrier protein] (n-C16:1) -> Acyl carrier protein + H+ + Hexadecenoate (n-C16:1) in the cytosol. Fatty-acyl-ACP hydrolase (EC 3.1.2.14), encoded by WP_073572905.1.
- H+ + Nicotinamide adenine dinucleotide phosphate - reduced + Trans-Hexadec-2-enoyl-[acyl-carrier protein] -> Nicotinamide adenine dinucleotide phosphate + Palmitoyl-ACP (n-C16:0ACP) in the cytosol. Enoyl-[acyl-carrier-protein] reductase (NADPH) (n-C16:0) (EC 1.3.1.10), encoded by WP_073572820.1.
- H+ + Nicotinamide adenine dinucleotide phosphate - reduced + Trans-Tetradec-2-enoyl-[acyl-carrier protein] -> Myristoyl-ACP (n-C14:0ACP) + Nicotinamide adenine dinucleotide phosphate in the cytosol. Enoyl-[acyl-carrier-protein] reductase (NADPH) (n-C14:0) (EC 2.3.1.86), encoded by WP_073572820.1.
- H+ + Nicotinamide adenine dinucleotide phosphate - reduced + Trans-Dodec-2-enoyl-[acyl-carrier protein] -> Dodecanoyl-ACP (n-C12:0ACP) + Nicotinamide adenine dinucleotide phosphate in the cytosol. Enoyl-[acyl-carrier-protein] reductase (NADPH) (n-C12:0) (EC 2.3.1.86), encoded by WP_073572820.1.
- H+ + Nicotinamide adenine dinucleotide phosphate - reduced + Trans-Dec-2-enoyl-[acyl-carrier protein] -> Decanoyl-ACP (n-C10:0ACP) + Nicotinamide adenine dinucleotide phosphate in the cytosol. Enoyl-[acyl-carrier-protein] reductase (NADPH) (n-C10:0) (EC 2.3.1.86), encoded by WP_073572820.1.
- Trans-Dec-2-enoyl-[acyl-carrier protein] <-> Cis-dec-3-enoyl-[acyl-carrier protein] (n-C10:1) in the cytosol. Trans-2-decenoyl-ACP isomerase, no gene assigned.
- Cis-dec-3-enoyl-[acyl-carrier protein] (n-C10:1) + H+ + Malonyl-[acyl-carrier protein] -> 3-oxo-cis-dodec-5-enoyl-[acyl-carrier protein] + Acyl carrier protein + CO2 in the cytosol. 3-oxoacyl-[acyl-carrier-protein] synthase (n-C12:1) (EC 2.3.1.41), encoded by WP_073569793.1 or WP_073571824.1.
- 3-oxo-cis-dodec-5-enoyl-[acyl-carrier protein] + H+ + Nicotinamide adenine dinucleotide phosphate - reduced -> (R)-3-hydroxy-cis-dodec-5-enoyl-[acyl-carrier protein] + Nicotinamide adenine dinucleotide phosphate in the cytosol. 3-oxoacyl-[acyl-carrier-protein] reductase (n-C12:1) (EC 1.1.1.100), encoded by WP_073570891.1 or WP_073571087.1 or WP_073572590.1.
- (R)-3-hydroxy-cis-dodec-5-enoyl-[acyl-carrier protein] -> H2O + Trans-3-cis-5-dodecenoyl-[acyl-carrier protein] in the cytosol. 3-hydroxyacyl-[acyl-carrier-protein] dehydratase (n-C12:1) (EC 4.2.1.61), no gene assigned.
- H+ + Nicotinamide adenine dinucleotide - reduced + Trans-3-cis-5-dodecenoyl-[acyl-carrier protein] -> Cis-dodec-5-enoyl-[acyl-carrier protein] (n-C12:1) + Nicotinamide adenine dinucleotide in the cytosol. Enoyl-[acyl-carrier-protein] reductase (NADH) (n-C12:1) (EC 1.3.1.9), encoded by WP_073572820.1.
- Cis-dodec-5-enoyl-[acyl-carrier protein] (n-C12:1) + H+ + Malonyl-[acyl-carrier protein] -> 3-oxo-cis-myristol-7-eoyl-[acyl-carrier protein] + Acyl carrier protein + CO2 in the cytosol. 3-oxoacyl-[acyl-carrier-protein] synthase (n-C14:1) (EC 2.3.1.41), encoded by WP_073569793.1 or WP_073571824.1.
- 3-oxo-cis-myristol-7-eoyl-[acyl-carrier protein] + H+ + Nicotinamide adenine dinucleotide phosphate - reduced -> (R)-3-hydroxy-cis-myristol-7-eoyl-[acyl-carrier protein] + Nicotinamide adenine dinucleotide phosphate in the cytosol. 3-oxoacyl-[acyl-carrier-protein] reductase (n-C14:1) (EC 1.1.1.100), encoded by WP_073570891.1 or WP_073571087.1 or WP_073572590.1.
- (R)-3-hydroxy-cis-myristol-7-eoyl-[acyl-carrier protein] -> H2O + Trans-3-cis-7-myristoleoyl-[acyl-carrier protein] in the cytosol. 3-hydroxyacyl-[acyl-carrier-protein] dehydratase (n-C14:1) (EC 4.2.1.61), no gene assigned.
- H+ + Nicotinamide adenine dinucleotide - reduced + Trans-3-cis-7-myristoleoyl-[acyl-carrier protein] -> Nicotinamide adenine dinucleotide + Cis-tetradec-7-enoyl-[acyl-carrier protein] (n-C14:1) in the cytosol. Enoyl-[acyl-carrier-protein] reductase (NADH) (n-C14:1) (EC 1.3.1.9), encoded by WP_073572820.1.
- H+ + Malonyl-[acyl-carrier protein] + Cis-tetradec-7-enoyl-[acyl-carrier protein] (n-C14:1) -> 3-oxo-cis-palm-9-eoyl-[acyl-carrier protein] + Acyl carrier protein + CO2 in the cytosol. 3-oxoacyl-[acyl-carrier-protein] synthase (n-C16:1) (EC 2.3.1.41), encoded by WP_073569793.1 or WP_073571824.1.
- 3-oxo-cis-palm-9-eoyl-[acyl-carrier protein] + H+ + Nicotinamide adenine dinucleotide phosphate - reduced -> (R)-3-hydroxy-cis-palm-9-eoyl-[acyl-carrier protein] + Nicotinamide adenine dinucleotide phosphate in the cytosol. 3-oxoacyl-[acyl-carrier-protein] reductase (n-C16:1) (EC 1.1.1.100), encoded by WP_073570891.1 or WP_073571087.1 or WP_073572590.1.
- (R)-3-hydroxy-cis-palm-9-eoyl-[acyl-carrier protein] -> H2O + Trans-3-cis-9-palmitoleoyl-[acyl-carrier protein] in the cytosol. 3-hydroxyacyl-[acyl-carrier-protein] dehydratase (n-C16:1) (EC 4.2.1.61), no gene assigned.
- H+ + Nicotinamide adenine dinucleotide - reduced + Trans-3-cis-9-palmitoleoyl-[acyl-carrier protein] -> Cis-hexadec-9-enoyl-[acyl-carrier protein] (n-C16:1) + Nicotinamide adenine dinucleotide in the cytosol. Enoyl-[acyl-carrier-protein] reductase (NADH) (n-C16:1) (EC 1.3.1.9), encoded by WP_073572820.1.
- H+ + Nicotinamide adenine dinucleotide phosphate - reduced + Trans-3-cis-9-palmitoleoyl-[acyl-carrier protein] -> Cis-hexadec-9-enoyl-[acyl-carrier protein] (n-C16:1) + Nicotinamide adenine dinucleotide phosphate in the cytosol. Enoyl-[acyl-carrier-protein] reductase (NADPH) (n-C16:1) (EC 1.3.1.10), encoded by WP_073572820.1.
- H+ + Nicotinamide adenine dinucleotide phosphate - reduced + Trans-3-cis-7-myristoleoyl-[acyl-carrier protein] -> Nicotinamide adenine dinucleotide phosphate + Cis-tetradec-7-enoyl-[acyl-carrier protein] (n-C14:1) in the cytosol. Enoyl-[acyl-carrier-protein] reductase (NADPH) (n-C14:1) (EC 1.3.1.10), encoded by WP_073572820.1.
- H+ + Nicotinamide adenine dinucleotide phosphate - reduced + Trans-3-cis-5-dodecenoyl-[acyl-carrier protein] -> Cis-dodec-5-enoyl-[acyl-carrier protein] (n-C12:1) + Nicotinamide adenine dinucleotide phosphate in the cytosol. Enoyl-[acyl-carrier-protein] reductase (NADPH) (n-C12:1) (EC 1.3.1.10), encoded by WP_073572820.1.
- H+ + Nicotinamide adenine dinucleotide phosphate - reduced + Trans-Oct-2-enoyl-[acyl-carrier protein] -> Nicotinamide adenine dinucleotide phosphate + Octanoyl-ACP (n-C8:0ACP) in the cytosol. Enoyl-[acyl-carrier-protein] reductase (NADPH) (n-C8:0) (EC 2.3.1.86), encoded by WP_073572820.1.
- H+ + Nicotinamide adenine dinucleotide phosphate - reduced + Trans-Hex-2-enoyl-[acyl-carrier protein] -> Hexanoyl-ACP (n-C6:0ACP) + Nicotinamide adenine dinucleotide phosphate in the cytosol. Enoyl-[acyl-carrier-protein] reductase (NADPH) (n-C6:0) (EC 2.3.1.86), encoded by WP_073572820.1.
- But-2-enoyl-[acyl-carrier protein] + H+ + Nicotinamide adenine dinucleotide phosphate - reduced -> Butyryl-ACP (n-C4:0ACP) + Nicotinamide adenine dinucleotide phosphate in the cytosol. Enoyl-[acyl-carrier-protein] reductase (NADPH) (n-C4:0) (EC 2.3.1.86), encoded by WP_073572820.1.
- 2 D-Alanine + ATP <-> ADP + D-Alanyl-D-alanine + H+ + Phosphate in the cytosol. D-alanine-D-alanine ligase (reversible) (EC 6.3.2.4), encoded by WP_073572695.1.
- D-Alanyl-D-alanine + ATP + UDP-N-acetylmuramoyl-L-alanyl-D-gamma-glutamyl-meso-2,6-diaminopimelate -> ADP + H+ + Phosphate + UDP-N-acetylmuramoyl-L-alanyl-D-glutamyl-meso-2,6-diaminopimeloyl-D-alanyl-D-alanine in the cytosol. UDP-N-acetylmuramoyl-L-alanyl-D-glutamyl-meso-2,6-diaminopimeloyl-D-alanyl-D-alanine synthetase (EC 6.3.2.10), encoded by WP_073570983.1.
- Undecaprenyl phosphate + UDP-N-acetylmuramoyl-L-alanyl-D-glutamyl-meso-2,6-diaminopimeloyl-D-alanyl-D-alanine -> Undecaprenyl-diphospho-N-acetylmuramoyl-L-alanyl-D-glutamyl-meso-2,6-diaminopimeloyl-D-alanyl-D-alanine + UMP in the cytosol. Phospho-N-acetylmuramoyl-pentapeptide-transferase (meso-2,6-diaminopimelate) (EC 2.7.8.13), encoded by WP_073571039.1.
- UDP-N-acetyl-D-glucosamine + Undecaprenyl-diphospho-N-acetylmuramoyl-L-alanyl-D-glutamyl-meso-2,6-diaminopimeloyl-D-alanyl-D-alanine -> H+ + Undecaprenyl-diphospho-N-acetylmuramoyl-(N-acetylglucosamine)-L-ala-D-glu-meso-2,6-diaminopimeloyl-D-ala-D-ala + UDP in the cytosol. UDP-N-acetylglucosamine-N-acetylmuramyl-(pentapeptide)pyrophosphoryl-undecaprenol N-acetylglucosamine transferase (EC 2.4.1.227), encoded by WP_073571036.1.
- Ethanolamine -> Acetaldehyde + Ammonium in the cytosol. Ethanolamine ammonia-lyase (EC 4.3.1.7), no gene assigned.
- ATP [cytosol] + Coenzyme A [cytosol] + Decanoate (n-C10:0) [periplasm] + H+ [periplasm] -> AMP [cytosol] + Decanoyl-CoA (n-C10:0CoA) [cytosol] + H+ [cytosol] + Diphosphate [cytosol]. Fatty-acid-CoA ligase (decanoate transport via vectoral Co-A coupling), encoded by WP_073569851.1 or WP_073570608.1.
- ATP [cytosol] + Coenzyme A [cytosol] + Dodecanoate (n-C12:0) [periplasm] + H+ [periplasm] -> AMP [cytosol] + Dodecanoyl-CoA (n-C12:0CoA) [cytosol] + H+ [cytosol] + Diphosphate [cytosol]. Fatty-acid-CoA ligase (dodecanoate transport via vectoral Co-A coupling), encoded by WP_073569851.1 or WP_073570608.1.
- ATP [cytosol] + Coenzyme A [cytosol] + H+ [periplasm] + Tetradecanoate (n-C14:0) [periplasm] -> AMP [cytosol] + H+ [cytosol] + Diphosphate [cytosol] + Tetradecanoyl-CoA (n-C14:0CoA) [cytosol]. Fatty-acid-CoA ligase (tetradecanoate transport via vectoral Co-A coupling), encoded by WP_073569851.1 or WP_073570608.1.
- H2O + Tetradecanoyl-CoA (n-C14:0CoA) -> Coenzyme A + H+ + Tetradecanoate (n-C14:0) in the cytosol. Fatty-acid-CoA thioesterase (tetradecanoate) (EC 3.1.2.2), encoded by WP_073570045.1.
- ATP [cytosol] + Coenzyme A [cytosol] + H+ [periplasm] + Tetradecenoate (n-C14:1) [periplasm] -> AMP [cytosol] + H+ [cytosol] + Diphosphate [cytosol] + Tetradecenoyl-CoA (n-C14:1CoA) [cytosol]. Fatty-acid-CoA ligase (tetradecenoate transport via vectoral Co-A coupling), encoded by WP_073569851.1.
- ATP [cytosol] + Coenzyme A [cytosol] + H+ [periplasm] + Hexadecanoate (n-C16:0) [periplasm] -> AMP [cytosol] + H+ [cytosol] + Palmitoyl-CoA (n-C16:0CoA) [cytosol] + Diphosphate [cytosol]. Fatty-acid-CoA ligase (hexadecanoate transport via vectoral Co-A coupling), encoded by WP_073569851.1 or WP_073570608.1.
- H2O + Palmitoyl-CoA (n-C16:0CoA) -> Coenzyme A + H+ + Hexadecanoate (n-C16:0) in the cytosol. Fatty-acid-CoA thioesterase (hexadecanoate) (EC 3.1.2.22), encoded by WP_073570045.1.
- ATP [cytosol] + Coenzyme A [cytosol] + H+ [periplasm] + Hexadecenoate (n-C16:1) [periplasm] -> AMP [cytosol] + H+ [cytosol] + Hexadecenoyl-CoA (n-C16:1CoA) [cytosol] + Diphosphate [cytosol]. Fatty-acid-CoA ligase (hexadecenoate transport via vectoral Co-A coupling), encoded by WP_073569851.1.
- H2O + Hexadecenoyl-CoA (n-C16:1CoA) -> Coenzyme A + H+ + Hexadecenoate (n-C16:1) in the cytosol. Fatty-acid-CoA thioesterase (hexadecenoate), encoded by WP_073570045.1.
- ATP [cytosol] + Coenzyme A [cytosol] + H+ [periplasm] + Octadecanoate (n-C18:0) [periplasm] -> AMP [cytosol] + H+ [cytosol] + Diphosphate [cytosol] + Stearoyl-CoA (n-C18:0CoA) [cytosol]. Fatty-acid-CoA ligase (octadecanoate transport via vectoral Co-A coupling), encoded by WP_073569851.1.
- ATP [cytosol] + Coenzyme A [cytosol] + H+ [periplasm] + Octadecenoate (n-C18:1) [periplasm] -> AMP [cytosol] + H+ [cytosol] + Octadecenoyl-CoA (n-C18:1CoA) [cytosol] + Diphosphate [cytosol]. Fatty-acid-CoA ligase (octadecenoate transport via vectoral Co-A coupling), encoded by WP_073569851.1.
- ATP [cytosol] + Coenzyme A [cytosol] + H+ [periplasm] + Hexanoate (n-C6:0) [periplasm] -> AMP [cytosol] + H+ [cytosol] + Hexanoyl-CoA (n-C6:0CoA) [cytosol] + Diphosphate [cytosol]. Fatty-acid-CoA ligase (hexanoate transport via vectoral Co-A coupling), encoded by WP_073569851.1 or WP_073570608.1.
- ATP [cytosol] + Coenzyme A [cytosol] + H+ [periplasm] + Octanoate (n-C8:0) [periplasm] -> AMP [cytosol] + H+ [cytosol] + Octanoyl-CoA (n-C8:0CoA) [cytosol] + Diphosphate [cytosol]. Fatty-acid-CoA ligase (octanoate transport via vectoral Co-A coupling), encoded by WP_073569851.1 or WP_073570608.1.
- Acetyl-CoA + D-Glucosamine 1-phosphate -> N-Acetyl-D-glucosamine 1-phosphate + Coenzyme A + H+ in the cytosol. Glucosamine-1-phosphate N-acetyltransferase (EC 2.3.1.157), encoded by WP_073570205.1 or WP_073572390.1.
- N-Acetyl-D-glucosamine 1-phosphate + H+ + UTP -> Diphosphate + UDP-N-acetyl-D-glucosamine in the cytosol. UDP-N-acetylglucosamine diphosphorylase (EC 2.7.7.23), encoded by WP_073570205.1 or WP_073572390.1.
- Phosphoenolpyruvate + UDP-N-acetyl-D-glucosamine -> Phosphate + UDP-N-acetyl-3-O-(1-carboxyvinyl)-D-glucosamine in the cytosol. UDP-N-acetylglucosamine 1-carboxyvinyltransferase (EC 2.5.1.7), encoded by WP_073571103.1.
- H+ + Nicotinamide adenine dinucleotide phosphate - reduced + UDP-N-acetyl-3-O-(1-carboxyvinyl)-D-glucosamine -> Nicotinamide adenine dinucleotide phosphate + UDP-N-acetylmuramate in the cytosol. UDP-N-acetylenolpyruvoylglucosamine reductase (EC 1.3.1.98), encoded by WP_073570332.1.
- L-Alanine + ATP + UDP-N-acetylmuramate -> ADP + H+ + Phosphate + UDP-N-acetylmuramoyl-L-alanine in the cytosol. UDP-N-acetylmuramoyl-L-alanine synthetase (EC 6.3.2.8), encoded by WP_073571035.1.
- ATP + D-Glutamate + UDP-N-acetylmuramoyl-L-alanine -> ADP + H+ + Phosphate + UDP-N-acetylmuramoyl-L-alanyl-D-glutamate in the cytosol. UDP-N-acetylmuramoyl-L-alanyl-D-glutamate synthetase (EC 6.3.2.9), encoded by WP_073571038.1.
- Meso-2,6-Diaminoheptanedioate + ATP + UDP-N-acetylmuramoyl-L-alanyl-D-glutamate -> ADP + H+ + Phosphate + UDP-N-acetylmuramoyl-L-alanyl-D-gamma-glutamyl-meso-2,6-diaminopimelate in the cytosol. UDP-N-acetylmuramoyl-L-alanyl-D-glutamyl-meso-2,6-diaminopimelate synthetase (EC 6.3.2.13), encoded by WP_073571040.1.
- D-Fructose 6-phosphate + L-Glutamine -> D-Glucosamine 6-phosphate + L-Glutamate in the cytosol. Glutamine-fructose-6-phosphate transaminase (EC 2.6.1.16), encoded by WP_073571367.1.
- GDP + H+ + D-Mannose 1-phosphate -> GDP-D-mannose + Phosphate in the cytosol. Mannose-1-phosphate guanylyltransferase (GDP) (EC 2.7.7.22), encoded by WP_073569743.1 or WP_073572135.1 or WP_073572218.1.
- GDP-D-mannose + H2O -> GDP + H+ + D-Mannose in the cytosol. GDP-mannose mannosyl hydrolase, no gene assigned.
- H2O + 1D-myo-Inositol 1-phosphate -> Myo-Inositol + Phosphate in the cytosol. Myo-inositol 1-phosphatase (EC 3.1.3.25), encoded by WP_073571586.1.
- DTDP-4-dehydro-6-deoxy-L-mannose + H+ + Nicotinamide adenine dinucleotide phosphate - reduced -> DTDP-L-rhamnose + Nicotinamide adenine dinucleotide phosphate in the cytosol. DTDP-4-dehydrorhamnose reductase (EC 1.1.1.133), encoded by WP_073572384.1.
- H2O + Undecaprenyl diphosphate -> H+ + Phosphate + Undecaprenyl phosphate in the cytosol. Undecaprenyl-diphosphatase, encoded by WP_073571287.1.
- H2O + Undecaprenyl diphosphate -> H+ + Phosphate + Undecaprenyl phosphate in the extracellular space. Undecaprenyl-diphosphatase (periplasm), encoded by WP_073571287.1.
- H2O + 2 Nicotinamide adenine dinucleotide + UDPglucose -> 3 H+ + 2 Nicotinamide adenine dinucleotide - reduced + UDP-D-glucuronate in the cytosol. UDPglucose 6-dehydrogenase (EC 1.1.1.22), encoded by WP_073569759.1 or WP_073572733.1 or WP_073573047.1.

Genes: WP_073570891.1, WP_073571087.1, WP_073572590.1, WP_073569793.1, WP_073571824.1, WP_073572695.1, WP_073572820.1, WP_073572905.1, WP_073570045.1, WP_073569851.1, WP_073570608.1, WP_073570205.1, WP_073572390.1, WP_073571367.1, WP_073569743.1, WP_073572135.1, WP_073572218.1, WP_073571586.1, WP_073571039.1, WP_073572384.1, WP_073571040.1, WP_073571103.1, WP_073571036.1, WP_073571038.1, WP_073571035.1, WP_073570332.1, WP_073571287.1, WP_073569759.1, WP_073572733.1, WP_073573047.1, WP_073570983.1